# RNA processing > pre-mRNA splicing > U2-type-intron-specific major spliceosome > U5 small nuclear ribonucleoprotein particle (snRNP)

Organism: Lactuca sativa
Source: MapMan bin assignment (PLAZA 5.0)

RNA processing > pre-mRNA splicing > U2-type-intron-specific major spliceosome > U5 small nuclear ribonucleoprotein particle (snRNP) > protein factor (U5-15kDa/YLS8) (1):
- Lsat_1_v5_gn_4_94421

RNA processing > pre-mRNA splicing > U2-type-intron-specific major spliceosome > U5 small nuclear ribonucleoprotein particle (snRNP) > protein factor (SNU114/U5-116kDa) (1):
Lsat_1_v5_gn_5_94361

RNA processing > pre-mRNA splicing > U2-type-intron-specific major spliceosome > U5 small nuclear ribonucleoprotein particle (snRNP) > protein factor (snRNP40/U5-40kDa) (1):
Lsat_1_v5_gn_0_9241

RNA processing > pre-mRNA splicing > U2-type-intron-specific major spliceosome > U5 small nuclear ribonucleoprotein particle (snRNP) > protein factor (PRPF8/SUS2) (1):
Lsat_1_v5_gn_1_34320

RNA processing > pre-mRNA splicing > U2-type-intron-specific major spliceosome > U5 small nuclear ribonucleoprotein particle (snRNP) > protein factor (PRPF6/PRP1/STA1) (1):
Lsat_1_v5_gn_1_74900

Identifier: 16.2.1.4
Parent bin: RNA processing > pre-mRNA splicing > U2-type-intron-specific major spliceosome
Child terms with annotated genes: RNA processing > pre-mRNA splicing > U2-type-intron-specific major spliceosome > U5 small nuclear ribonucleoprotein particle (snRNP) > protein factor (U5-15kDa/YLS8) (1); RNA processing > pre-mRNA splicing > U2-type-intron-specific major spliceosome > U5 small nuclear ribonucleoprotein particle (snRNP) > protein factor (SNU114/U5-116kDa) (1); RNA processing > pre-mRNA splicing > U2-type-intron-specific major spliceosome > U5 small nuclear ribonucleoprotein particle (snRNP) > protein factor (snRNP40/U5-40kDa) (1); RNA processing > pre-mRNA splicing > U2-type-intron-specific major spliceosome > U5 small nuclear ribonucleoprotein particle (snRNP) > protein factor (PRPF8/SUS2) (1); RNA processing > pre-mRNA splicing > U2-type-intron-specific major spliceosome > U5 small nuclear ribonucleoprotein particle (snRNP) > protein factor (PRPF6/PRP1/STA1) (1)
